# Ceramide kinase (Sphingosine kinase 1, Sphk1, UniProt Q8CI15)

Organism: Mus musculus
EC: 2.7.1.91

## Reactions catalysed
Ceramide (d18:1/18:0) + Adenosine triphosphate => CerP(d18:1/18:0) + Adenosine diphosphate

## Function
Catalyzes the phosphorylation of sphingosine to form sphingosine 1-phosphate (SPP), a lipid mediator with both intra- and extracellular functions. Also acts on D-erythro-sphingosine and to a lesser extent sphinganine, but not other lipids, such as D,L-threo-dihydrosphingosine, N,N-dimethylsphingosine, diacylglycerol, ceramide, or phosphatidylinositol.